Vitamin B6 metabolism - Mycolicibacterium boenickei
KEGG pathway mbok00750
Organism: Mycolicibacterium boenickei (Prokaryotes > Bacteria > Actinomycetota > Mycolicibacterium)
Derived from the reference map by orthology, which does not show that the pathway is active here.
Class: Metabolism > Metabolism of cofactors and vitamins

Reactions
- 2-Oxo-3-hydroxy-4-phosphobutanoate <=> O-Phospho-4-hydroxy-L-threonine. O-Phospho-4-hydroxy-L-threonine + 2-Oxoglutarate <=> 2-Oxo-3-hydroxy-4-phosphobutanoate + L-Glutamate (R05085, EC 2.6.1.52). Catalysed by phosphoserine aminotransferase: serC (MBOE_22550).
- Pyridoxine phosphate => Pyridoxal phosphate. Pyridoxine phosphate + Oxygen <=> Hydrogen peroxide + Pyridoxal phosphate (R00278, EC 1.4.3.5). Catalysed by pyridoxamine 5'-phosphate oxidase: pdxH (MBOE_22670).
- D-Ribose 5-phosphate + D-Glyceraldehyde 3-phosphate + L-Glutamine => Pyridoxal phosphate. D-Ribose 5-phosphate + D-Glyceraldehyde 3-phosphate + L-Glutamine <=> Pyridoxal phosphate + L-Glutamate + 3 H2O + Orthophosphate (R10089, EC 4.3.3.6). Catalysed by pyridoxal 5'-phosphate synthase pdxS subunit: pdxS (MBOE_47150); pyridoxal 5'-phosphate synthase pdxT subunit: pdxT (MBOE_47130).
- O-Phospho-4-hydroxy-L-threonine => 4-Hydroxy-L-threonine. O-Phospho-4-hydroxy-L-threonine + H2O <=> 4-Hydroxy-L-threonine + Orthophosphate (R05086, EC 4.2.3.1). Catalysed by threonine synthase: thrC (MBOE_30230).
- Pyridoxal => Pyridoxal phosphate. ATP + Pyridoxal <=> ADP + Pyridoxal phosphate (R00174, EC 2.7.1.35). Catalysed by pyridoxine kinase: MBOE_16480.
- Pyridoxine <=> Pyridoxal. Pyridoxine + Oxygen <=> Pyridoxal + Hydrogen peroxide (R01711, EC 1.4.3.5). Catalysed by pyridoxamine 5'-phosphate oxidase: pdxH.
- Pyridoxine => Pyridoxine phosphate. ATP + Pyridoxine <=> ADP + Pyridoxine phosphate (R01909, EC 2.7.1.35). Catalysed by pyridoxine kinase: MBOE_16480.
- Pyridoxamine phosphate => Pyridoxal phosphate. Pyridoxamine phosphate + H2O + Oxygen <=> Pyridoxal phosphate + Ammonia + Hydrogen peroxide (R00277, EC 1.4.3.5). Catalysed by pyridoxamine 5'-phosphate oxidase: pdxH.
- Pyridoxamine <=> Pyridoxal. Pyridoxamine + H2O + Oxygen <=> Pyridoxal + Ammonia + Hydrogen peroxide (R01710, EC 1.4.3.5). Catalysed by pyridoxamine 5'-phosphate oxidase: pdxH.
- Pyridoxamine => Pyridoxamine phosphate. ATP + Pyridoxamine <=> ADP + Pyridoxamine phosphate (R02493, EC 2.7.1.35). Catalysed by pyridoxine kinase: MBOE_16480.

Modules complete in this genome
- Pyridoxal phosphate biosynthesis, R5P + glyceraldehyde-3P + glutamine => pyridoxal-P (M00916)
